Pathway: Cornified envelope formation - Flavobacterium bizetiae
KEGG pathway fbi04382
Organism: Flavobacterium bizetiae (Prokaryotes > Bacteria > Bacteroidota > Flavobacterium)
Derived from the reference map by orthology, which does not show that the pathway is active here.
Class: Organismal Systems > Development and regeneration

## Genes
L0669_20365: SDR family oxidoreductase [K04708; EC 1.1.1.102]
L0669_08075: glycosyl hydrolase [K01201; EC 3.2.1.45]
L0669_08080: glycosyl hydrolase [K01201; EC 3.2.1.45]
L0669_08085: glucosylceramidase [K01201; EC 3.2.1.45]
L0669_08095: glucosylceramidase [K01201; EC 3.2.1.45]
L0669_10000: RICIN domain-containing protein [K01201; EC 3.2.1.45]
L0669_05975: aminopeptidase [K01372; EC 3.4.22.40]
L0669_05645: aromatic amino acid ammonia-lyase [K01745; EC 4.3.1.3]
hutH (L0669_13395): histidine ammonia-lyase [K01745; EC 4.3.1.3]
